One subsystem of EMBL GEMs Erwinia persicina NBRC 102418, a genome-scale metabolic model of Erwinia persicina NBRC 102418: 42 reactions and 26 genes.
The model file names no subsystems; reactions are grouped by the subsystem or pathway that their identifiers have in BiGG, VMH, KEGG or MetaCyc, so a group may be only a fragment of its pathway.

1. 1,4-alpha-D-glucan transport via diffusion (extracellular to periplasm) irreversible, EC 2.4.1.161
   1,4-alpha-D-glucan [extracellular space] -> 1,4-alpha-D-glucan [periplasm]
   Genes: WP_062744378.1

2. 3,4DHBZt2
   3,4-Dihydroxybenzoate [extracellular space] <-> 3,4-Dihydroxybenzoate [periplasm]

3. 4-Hydroxybenzoate transport (extracellular)
   4-Hydroxybenzoate [extracellular space] <-> 4-Hydroxybenzoate [periplasm]
   Genes: K6L24_RS00105 [WP_062744064_1] or WP_062744156.1

4. N-acetylneuraminate transport via diffusion (extracellular to periplasm)
   N-Acetylneuraminate [extracellular space] <-> N-Acetylneuraminate [periplasm]
   Genes: ompC [WP_062742924_1] or WP_062747938.1

5. Adenosine transport via diffusion (extracellular to periplasm)
   Adenosine [extracellular space] <-> Adenosine [periplasm]
   Genes: K6L24_RS04960 [WP_062744570_1]

6. Arsenate transporter (extracellular to periplasm)
   Arsenate [extracellular space] <-> Arsenate [periplasm]
   Genes: K6L24_RS00105 [WP_062744064_1] or WP_062744156.1

7. Catechol transport via diffusion  extracellular to periplasm
   Catechol [extracellular space] <-> Catechol [periplasm]

8. CHOLS LPAREN ex RPAREN
   Choline sulfate [extracellular space] <-> Choline sulfate [periplasm]

9. Chloramphenicol transport via TolC system
   Chloramphenicol [periplasm] + H+ [periplasm] -> H+ [cytosol] + Chloramphenicol [extracellular space]
   Genes: (WP_062744264.1 and WP_062745014.1 and tolC [WP_062745801_1]) or (WP_062744265.1 and acrD [WP_062744804_1] and tolC [WP_062745801_1]) or (WP_062744339.1 and acrD [WP_062744804_1] and WP_062745014.1) or (acrD [WP_062744804_1] and WP_062745014.1 and tolC [WP_062745801_1]) or (WP_062745012.1 and WP_062745014.1 and tolC [WP_062745801_1])

10. Deoxyadenosine transport via diffusion (extracellular to periplasm)
   Deoxyadenosine [extracellular space] <-> Deoxyadenosine [periplasm]
   Genes: K6L24_RS04960 [WP_062744570_1]

11. Deoxycytidine transport via diffusion (extracellular to periplasm)
   Deoxycytidine [extracellular space] <-> Deoxycytidine [periplasm]
   Genes: K6L24_RS04960 [WP_062744570_1]

12. Fatty acid (dodecanoate) transport via facilitated irreversible diffusion (extracellular to periplasm)
   Dodecanoate (n-C12:0) [extracellular space] -> Dodecanoate (n-C12:0) [periplasm]
   Genes: fadL [WP_062743024_1]

13. Doxorubicin transport via TolC system
   Doxorubicin [periplasm] + H+ [periplasm] -> H+ [cytosol] + Doxorubicin [extracellular space]
   Genes: (WP_062744264.1 and WP_062745014.1 and tolC [WP_062745801_1]) or (WP_062744265.1 and acrD [WP_062744804_1] and tolC [WP_062745801_1]) or (WP_062744339.1 and acrD [WP_062744804_1] and WP_062745014.1) or (acrD [WP_062744804_1] and WP_062745014.1 and tolC [WP_062745801_1]) or (WP_062745012.1 and WP_062745014.1 and tolC [WP_062745801_1])

14. Deoxyuridine transport via diffusion (extracellular to periplasm)
   Deoxyuridine [extracellular space] <-> Deoxyuridine [periplasm]
   Genes: K6L24_RS04960 [WP_062744570_1]

15. Ferric-dicitrate transport via ton system (extracellular)
   Fe(III)dicitrate [extracellular space] + H+ [periplasm] -> H+ [cytosol] + Fe(III)dicitrate [periplasm]
   Genes: exbB [WP_062745860_1] and exbD [WP_062745862_1] and WP_062746014.1 and WP_072277400.1

16. Fe-enterobactin transport via ton system (extracellular)
   Fe-enterobactin [extracellular space] + H+ [periplasm] -> H+ [cytosol] + Fe-enterobactin [periplasm]
   Genes: K6L24_RS11195 [WP_062743312_1] and exbB [WP_062745860_1] and exbD [WP_062745862_1] and WP_072277400.1

17. Fusidic acid transport via TolC system
   Fusidic acid [periplasm] + H+ [periplasm] -> H+ [cytosol] + Fusidic acid [extracellular space]
   Genes: (WP_062744264.1 and WP_062745014.1 and tolC [WP_062745801_1]) or (WP_062744265.1 and acrD [WP_062744804_1] and tolC [WP_062745801_1]) or (WP_062744339.1 and acrD [WP_062744804_1] and WP_062745014.1) or (acrD [WP_062744804_1] and WP_062745014.1 and tolC [WP_062745801_1]) or (WP_062745012.1 and WP_062745014.1 and tolC [WP_062745801_1])

18. Guanine transport via diffusion (extracellular to periplasm)
   Guanine [extracellular space] <-> Guanine [periplasm]
   Genes: K6L24_RS00105 [WP_062744064_1] or WP_062744156.1 or K6L24_RS04960 [WP_062744570_1]

19. Hexadecanoate transport via facilitated irreversible diffusion (extracellular to periplasm)
   Hexadecanoate (n-C16:0) [extracellular space] -> Hexadecanoate (n-C16:0) [periplasm]
   Genes: fadL [WP_062743024_1]

20. Hexadecenoate transport via facilitated irreversible diffusion (extracellular to periplasm)
   Hexadecenoate (n-C16:1) [extracellular space] -> Hexadecenoate (n-C16:1) [periplasm]
   Genes: fadL [WP_062743024_1]

21. 4-hydroxyphenylacetate transport via diffusion (extracellular to periplasm)
   4-Hydroxyphenylacetate [extracellular space] <-> 4-Hydroxyphenylacetate [periplasm]
   Genes: ompC [WP_062742924_1] or K6L24_RS11655 [WP_062743400_1] or WP_062743659.1 or ompC [WP_062743854_1] or mak [WP_062747849_1] or WP_062747938.1

22. Inosine transport via diffusion (extracellular to periplasm)
   Inosine [extracellular space] <-> Inosine [periplasm]
   Genes: K6L24_RS04960 [WP_062744570_1]

23. Maltohexaose transport via diffusion (extracellular to periplasm) irreversible
   Maltohexaose [extracellular space] -> Maltohexaose [periplasm]
   Genes: WP_062744378.1

24. MaltopentaoseMaltotriose transport via diffusion (extracellular to periplasm) irreversible
   Maltopentaose [extracellular space] -> Maltopentaose [periplasm]
   Genes: WP_062744378.1

25. MaltoseMaltotriose transport via diffusion (extracellular to periplasm) irreversible
   Maltose [extracellular space] -> Maltose [periplasm]
   Genes: WP_062744378.1

26. Maltotriose transport via diffusion (extracellular to periplasm) irreversible
   Maltotriose [extracellular space] -> Maltotriose [periplasm]
   Genes: WP_062744378.1

27. MaltotetraoseMaltotriose transport via diffusion (extracellular to periplasm) irreversible
   Maltotetraose [extracellular space] -> Maltotetraose [periplasm]
   Genes: WP_062744378.1

28. Minocycline transport via TolC system
   H+ [periplasm] + Minocycline [periplasm] -> H+ [cytosol] + Minocycline [extracellular space]
   Genes: (WP_062744264.1 and WP_062745014.1 and tolC [WP_062745801_1]) or (WP_062744265.1 and acrD [WP_062744804_1] and tolC [WP_062745801_1]) or (WP_062744339.1 and acrD [WP_062744804_1] and WP_062745014.1) or (acrD [WP_062744804_1] and WP_062745014.1 and tolC [WP_062745801_1]) or (WP_062745012.1 and WP_062745014.1 and tolC [WP_062745801_1])

29. Nitrogen exchange, diffusion (extra-organism to periplasm)
   Nitrogen [extracellular space] <-> Nitrogen [periplasm]
   Genes: K6L24_RS00105 [WP_062744064_1] or WP_062744156.1

30. Octadecanoate transport via facilitated irreversible diffusion (extracellular to periplasm)
   Octadecanoate (n-C18:0) [extracellular space] -> Octadecanoate (n-C18:0) [periplasm]
   Genes: fadL [WP_062743024_1]

31. Octadecenoate (n-C18:1) transport via facilitated irreversible diffusion (extracellular to periplasm)
   Octadecenoate (n-C18:1) [extracellular space] -> Octadecenoate (n-C18:1) [periplasm]
   Genes: fadL [WP_062743024_1]

32. Oxalate:Formate antiporter (extracellular to periplasm)
   Oxalate [extracellular space] <-> Oxalate [periplasm]
   Genes: K6L24_RS00105 [WP_062744064_1] or WP_062744156.1

33. Salmochelin S4 Fe III transport via ton system extracellular
   H+ [periplasm] + Salmochelin-S4-Fe-III [extracellular space] -> H+ [cytosol] + Salmochelin-S4-Fe-III [periplasm]
   Genes: (yfcF [WP_062742967_1] and K6L24_RS11195 [WP_062743312_1] and kup [WP_062744115_1] and rbsD [WP_062744122_1]) or (K6L24_RS11195 [WP_062743312_1] and exbB [WP_062745860_1] and exbD [WP_062745862_1] and WP_072277400.1) or (exbB [WP_062745860_1] and exbD [WP_062745862_1] and K6L24_RS03565 [WP_062746026_1] and WP_072277400.1)

34. Toluene  outer membrane porin transport
   Toluene [extracellular space] <-> Toluene [periplasm]
   Genes: K6L24_RS00105 [WP_062744064_1] or WP_062744156.1

35. Tetradecanoate transport via facilitated irreversible diffusion (extracellular to periplasm)
   Tetradecanoate (n-C14:0) [extracellular space] -> Tetradecanoate (n-C14:0) [periplasm]
   Genes: fadL [WP_062743024_1]

36. Tetradecenoate transport via facilitated irreversible diffusion (extracellular to periplasm)
   Tetradecenoate (n-C14:1) [extracellular space] -> Tetradecenoate (n-C14:1) [periplasm]
   Genes: fadL [WP_062743024_1]

37. Tetracycline transport via TolC system
   H+ [periplasm] + Tetracycline [periplasm] -> H+ [cytosol] + Tetracycline [extracellular space]
   Genes: (WP_062744264.1 and WP_062745014.1 and tolC [WP_062745801_1]) or (WP_062744265.1 and acrD [WP_062744804_1] and tolC [WP_062745801_1]) or (WP_062744339.1 and acrD [WP_062744804_1] and WP_062745014.1) or (acrD [WP_062744804_1] and WP_062745014.1 and tolC [WP_062745801_1]) or (WP_062745012.1 and WP_062745014.1 and tolC [WP_062745801_1])

38. Uridine transport via diffusion (extracellular to periplasm)
   Uridine [extracellular space] <-> Uridine [periplasm]
   Genes: K6L24_RS04960 [WP_062744570_1]

39. Novobiocin transport via diffusion (extracellular to periplasm)
   Novobiocin [extracellular space] <-> Novobiocin [periplasm]
   Genes: none (spontaneous)

40. Novobiocin transport via TolC system
   H+ [periplasm] + Novobiocin [periplasm] -> H+ [cytosol] + Novobiocin [extracellular space]
   Genes: (WP_062744264.1 and WP_062745014.1 and tolC [WP_062745801_1]) or (WP_062744265.1 and acrD [WP_062744804_1] and tolC [WP_062745801_1]) or (WP_062744339.1 and acrD [WP_062744804_1] and WP_062745014.1) or (acrD [WP_062744804_1] and WP_062745014.1 and tolC [WP_062745801_1]) or (WP_062745012.1 and WP_062745014.1 and tolC [WP_062745801_1])

41. Rifampin transport via diffusion (extracellular to periplasm)
   Rifampin [extracellular space] <-> Rifampin [periplasm]
   Genes: none (spontaneous)

42. Rifampin transport via TolC system
   H+ [periplasm] + Rifampin [periplasm] -> H+ [cytosol] + Rifampin [extracellular space]
   Genes: (WP_062744264.1 and WP_062745014.1 and tolC [WP_062745801_1]) or (WP_062744265.1 and acrD [WP_062744804_1] and tolC [WP_062745801_1]) or (WP_062744339.1 and acrD [WP_062744804_1] and WP_062745014.1) or (acrD [WP_062744804_1] and WP_062745014.1 and tolC [WP_062745801_1]) or (WP_062745012.1 and WP_062745014.1 and tolC [WP_062745801_1])

Subsystem: Transport, Outer Membrane